Organism: Manihot esculenta
Source: CassavaCyc enzyme list, placed on PMN pathways by enzyme name (computationally predicted pathway/genome database)

Steps:
1. H+ + pyruvate => acetaldehyde + CO2 (EC 4.1.1.1)
   enzyme: pyruvate decarboxylase, encoded by Manes.08G094400, Manes.16G036400, Manes.17G053600, Manes.09G106300
2. acetaldehyde + NADH + H+ <=> ethanol + NAD+ (EC 1.1.1.1)
   enzyme: alcohol dehydrogenase, encoded by Manes.02G174800, Manes.08G063900, Manes.02G226001, Manes.12G039100, Manes.12G043100, Manes.13G038500, Manes.01G083600, Manes.18G007380, Manes.18G025380, Manes.18G064740, Manes.18G086800, Manes.18G086900, Manes.02G001500, Manes.18G087000, Manes.18G087401, Manes.09G129300

Genes (20): Manes.08G094400, Manes.16G036400, Manes.17G053600, Manes.09G106300, Manes.02G174800, Manes.08G063900, Manes.02G226001, Manes.12G039100, Manes.12G043100, Manes.13G038500, Manes.01G083600, Manes.18G007380, Manes.18G025380, Manes.18G064740, Manes.18G086800, Manes.18G086900, Manes.02G001500, Manes.18G087000, Manes.18G087401, Manes.09G129300

Pathway name: pyruvate fermentation to ethanol II

Identifier: PWY-5486
Synonyms: pyruvic acid fermentation to ethanol II
Pathway class: Pyruvate Fermentation to Ethanol
Linked pathways: pyruvate -> chitin deacetylation
Evidence in the reference record: computational

Summary (from the reference record of this pathway):
Plants need to be able to survive under low oxygen conditions, for example, during flooding. In order to be able to maintain glycolysis under these conditions, they need to regenerate NAD+ through fermentation. There is evidence for the presence of the two enzymes required for the conversion of pyruvate to ethanol via an acetaldehyde intermediate in Arabidopsis [PMID 12857811]. In general, this is a common natural pathway that is also used for the generation of alcoholic beverages and breads. The enzyme pyruvate decarboxylase (PDC) catalyzes the key step of this pathway. This enzyme is common in higher plants and fungi, but is rare in prokaryotes, and completely absent in animals[PMID 9655927]. The only prokaryotes in which PDC activity has been confirmed (as of 2007) are Zymomonas mobilis, Sarcina ventriculi, Clostridium botulinum, Acetobacter species and Erwinia amylovora. While the pathway in mostly known for its occurence in yeast, it is also common in higher plants upon conditions of oxygen deprivation caused by flooding (see sucrose degradation II (sucrose synthase)). General Background This pathway describes a fermentation of pyruvate to ethanol, a common natural pathway that is also used for the generation of alcoholic beverages and breads. The enzyme ENZRXN-12106 (PDC) catalyzes the key step of this pathway. This enzyme is common in higher plants and fungi, but is rare in prokaryotes, and completely absent in animals [PMID 9655927]. The only prokaryotes in which PDC activity has been confirmed (as of 2007) are Zymomonas mobilis, Clostridium ventriculi, Clostridium botulinum, Acetobacter species and Erwinia amylovora. While the pathway in mostly known for its occurence in yeast, it is also common in higher plants upon conditions of oxygen deprivation caused by flooding (see sucrose degradation II (sucrose synthase)).
